Organism: Pseudomonas bharatica CSV86. Proteins placed by automatic annotation (unreviewed entries).

Sub-pathway: L-glutamate 5-semialdehyde from L-glutamate
Step 1 of 2: glutamate 5-kinase (EC 2.7.2.11). Genes: proB (CSV86_021580, L1M1R9)
  L-glutamate + ATP = L-glutamyl 5-phosphate + ADP [RHEA:14877]
Step 2 of 2: glutamate-5-semialdehyde dehydrogenase (EC 1.2.1.41). Genes: proA (CSV86_030775, L1M2C0)
  L-glutamate 5-semialdehyde + phosphate + NADP(+) = L-glutamyl 5-phosphate + NADPH + H(+) [RHEA:19541]

Sub-pathway: L-proline from L-glutamate 5-semialdehyde
Step 1 of 1: pyrroline-5-carboxylate reductase (EC 1.5.1.2). Genes: proC (CSV86_027570, L1M3S2)
  L-proline + NAD(+) = (S)-1-pyrroline-5-carboxylate + NADH + 2 H(+) [RHEA:14105]
  L-proline + NADP(+) = (S)-1-pyrroline-5-carboxylate + NADPH + 2 H(+) [RHEA:14109]

Pathway: L-proline biosynthesis (amino-acid biosynthesis) in Pseudomonas bharatica CSV86.
